L-histidine biosynthesis in Catenaria anguillulae PL171

Class: Amino-acid biosynthesis. Proteins placed by automatic annotation (unreviewed entries).

Sub-pathway: L-histidine from 5-phospho-alpha-D-ribose 1-diphosphate
Step 1 of 9: ATP phosphoribosyltransferase (EC 2.4.2.17). Genes: BCR44DRAFT_51158 (A0A1Y2I3L9)
  1-(5-phospho-beta-D-ribosyl)-ATP + diphosphate = 5-phospho-alpha-D-ribose 1-diphosphate + ATP [RHEA:18473]
Step 3 of 9: phosphoribosyl-AMP cyclohydrolase (EC 3.5.4.19); phosphoribosyl-ATP diphosphatase (EC 3.6.1.31); histidinol dehydrogenase (EC 1.1.1.23). Genes: BCR44DRAFT_1446432 (A0A1Y2H693)
  1-(5-phospho-beta-D-ribosyl)-5'-AMP + H2O = 1-(5-phospho-beta-D-ribosyl)-5-[(5-phospho-beta-D-ribosylamino)methylideneamino]imidazole-4-carboxamide [RHEA:20049]
  1-(5-phospho-beta-D-ribosyl)-ATP + H2O = 1-(5-phospho-beta-D-ribosyl)-5'-AMP + diphosphate + H(+) [RHEA:22828]
  L-histidinol + 2 NAD(+) + H2O = L-histidine + 2 NADH + 3 H(+) [RHEA:20641]
Step 4 of 9: 1-(5-phosphoribosyl)-5-[(5-phosphoribosylamino)methylideneamino]imidazole-4-carboxamide isomerase (EC 5.3.1.16). Genes: BCR44DRAFT_45329 (A0A1Y2I6H7)
  1-(5-phospho-beta-D-ribosyl)-5-[(5-phospho-beta-D-ribosylamino)methylideneamino]imidazole-4-carboxamide = 5-[(5-phospho-1-deoxy-D-ribulos-1-ylimino)methylamino]-1-(5-phospho-beta-D-ribosyl)imidazole-4-carboxamide [RHEA:15469]
Step 5 of 9: imidazole glycerol-phosphate synthase (EC 4.3.2.10); glutaminase (EC 3.5.1.2). Genes: BCR44DRAFT_1480202 (A0A1Y2HGN1)
  5-[(5-phospho-1-deoxy-D-ribulos-1-ylimino)methylamino]-1-(5-phospho-beta-D-ribosyl)imidazole-4-carboxamide + L-glutamine = D-erythro-1-(imidazol-4-yl)glycerol 3-phosphate + 5-amino-1-(5-phospho-beta-D-ribosyl)imidazole-4-carboxamide + L-glutamate + H(+) [RHEA:24793]
  L-glutamine + H2O = L-glutamate + NH4(+) [RHEA:15889]
Step 6 of 9: imidazoleglycerol-phosphate dehydratase (EC 4.2.1.19). Genes: BCR44DRAFT_196310 (A0A1Y2HQ25)
  D-erythro-1-(imidazol-4-yl)glycerol 3-phosphate = 3-(imidazol-4-yl)-2-oxopropyl phosphate + H2O [RHEA:11040]
Step 8 of 9: histidinol-phosphatase (EC 3.1.3.15). Genes: BCR44DRAFT_1499116 (A0A1Y2HNT2)
  L-histidinol phosphate + H2O = L-histidinol + phosphate [RHEA:14465]
